# Taurine and hypotaurine metabolism - Marinobacter salarius
KEGG pathway msr00430
Organism: Marinobacter salarius (Prokaryotes > Bacteria > other Gammaproteobacteria > Marinobacter)
The steps and any description are KEGG's general ones. This genome's genes are matched to them by orthology.
Class: Metabolism > Metabolism of other amino acids

[Reactions]
  Sulfoacetaldehyde => 2-Hydroxyethanesulfonate. Sulfoacetaldehyde + NADPH + H+ <=> 2-Hydroxyethanesulfonate + NADP+ (R02600, EC 1.1.1.313). Catalysed by sulfoacetaldehyde reductase: AU15_02960.
  L-Glutamate => 2-Oxoglutarate. L-Glutamate + NAD+ + H2O <=> 2-Oxoglutarate + Ammonia + NADH + H+ (R00243, EC 1.4.1.2). Catalysed by glutamate dehydrogenase: AU15_10130.
  L-Alanine <=> Pyruvate. L-Alanine + NAD+ + H2O <=> Pyruvate + Ammonia + NADH + H+ (R00396, EC 1.4.1.1). Catalysed by alanine dehydrogenase: AU15_01740.
